# Propanoate metabolism - Pyxicephalus adspersus (African bullfrog)
KEGG pathway pads00640
Organism: Pyxicephalus adspersus (African bullfrog) (Eukaryotes > Animals > Amphibians > Anura)
Genes are placed on KEGG's reference pathway by orthology. The organism may not use every step.
Only part of this genome's gene assignments is listed here.
Class: Metabolism > Carbohydrate metabolism

[Malonate semialdehyde pathway, propanoyl-CoA => acetyl-CoA (module M00013, partly present)]
(1) Propanoyl-CoA <=> Propenoyl-CoA. Electron-transferring flavoprotein + Propanoyl-CoA <=> Reduced electron-transferring flavoprotein + Propenoyl-CoA (R04432, EC 1.3.8.1). Catalysed by butyryl-CoA dehydrogenase: ACADS (140333682). Alternatively: Propanoyl-CoA + Oxygen <=> Propenoyl-CoA + Hydrogen peroxide (R12356, EC 1.3.3.6). Catalysed by acyl-CoA oxidase: ACOX1 (140325397), ACOX3 (140327500).
(2) Propenoyl-CoA <=> 3-Hydroxypropionyl-CoA. 3-Hydroxypropionyl-CoA <=> Propenoyl-CoA + H2O (R03045, EC 4.2.1.17). Catalysed by enoyl-CoA hydratase: 140321159, ECHS1 (140339573); enoyl-CoA hydratase / 3-hydroxyacyl-CoA dehydrogenase / 3,2-trans-enoyl-CoA isomerase: EHHADH (140335737); enoyl-CoA hydratase / long-chain 3-hydroxyacyl-CoA dehydrogenase: HADHA (140328005).
(3) 3-Hydroxypropionyl-CoA => 3-Hydroxypropanoate. 3-Hydroxypropanoate + CoA <=> 3-Hydroxypropionyl-CoA + H2O (R03158, EC 3.1.2.4). Catalysed by 3-hydroxyisobutyryl-CoA hydrolase: HIBCH (140335829).
(4) 3-Hydroxypropanoate <=> 3-Oxopropanoate. Reaction R01608.
(5) 3-Oxopropanoate => Acetyl-CoA. 3-Oxopropanoate + CoA + NAD+ <=> Acetyl-CoA + CO2 + NADH + H+ (R00705, EC 1.2.1.18, 1.2.1.27). Catalysed by malonate-semialdehyde dehydrogenase (acetylating) / methylmalonate-semialdehyde dehydrogenase: ALDH6A1 (140342555). Alternatively: 3-Oxopropanoate + CoA + NADP+ <=> Acetyl-CoA + CO2 + NADPH + H+ (R00706, EC 1.2.1.18). Catalysed by malonate-semialdehyde dehydrogenase (acetylating) / methylmalonate-semialdehyde dehydrogenase: ALDH6A1.

[Propanoyl-CoA metabolism, propanoyl-CoA => succinyl-CoA (module M00741, partly present)]
(1) Propanoyl-CoA => (S)-Methylmalonyl-CoA. ATP + Propanoyl-CoA + HCO3- <=> ADP + Orthophosphate + (S)-Methylmalonyl-CoA (R01859, EC 6.4.1.3). Catalysed by propionyl-CoA carboxylase alpha subunit: PCCA (140330988); propionyl-CoA carboxylase beta subunit: PCCB (140328206).
(2) (S)-Methylmalonyl-CoA <=> (R)-Methylmalonyl-CoA. Reaction R02765.
(3) (R)-Methylmalonyl-CoA <=> Succinyl-CoA (R00833, EC 5.4.99.2). Catalysed by methylmalonyl-CoA mutase: MMUT (140328079).

[Further reactions]
Propanoyl-CoA <=> Propionyladenylate. Propionyladenylate + CoA <=> AMP + Propanoyl-CoA (R00926, EC 6.2.1.1, 6.2.1.17). Catalysed by acetyl-CoA synthetase: ACSS2 (140325372), ACSS1 (140329259), 140330879; propionyl-CoA synthetase: ACSS3 (140323827).
Propionyladenylate <=> Propanoate. ATP + Propanoate <=> Diphosphate + Propionyladenylate (R01354, EC 6.2.1.1, 6.2.1.17). Catalysed by acetyl-CoA synthetase: ACSS2, ACSS1, 140330879; propionyl-CoA synthetase: ACSS3.
Thiamin diphosphate + 2-Oxobutanoate => 2-(alpha-Hydroxypropyl)thiamine diphosphate. 2-Oxobutanoate + Thiamin diphosphate <=> 2-(alpha-Hydroxypropyl)thiamine diphosphate + CO2 (R10996, EC 1.2.4.4). Catalysed by 2-oxoisovalerate dehydrogenase E1 component subunit alpha: BCKDHA (140344229); 2-oxoisovalerate dehydrogenase E1 component subunit beta: BCKDHB (140328749).
2-(alpha-Hydroxypropyl)thiamine diphosphate + Enzyme N6-(lipoyl)lysine <=> Enzyme N6-(S-propyldihydrolipoyl)lysine + Thiamin diphosphate (R10997, EC 1.2.4.4). Catalysed by 2-oxoisovalerate dehydrogenase E1 component subunit alpha: BCKDHA; 2-oxoisovalerate dehydrogenase E1 component subunit beta: BCKDHB.
Enzyme N6-(S-propyldihydrolipoyl)lysine => Enzyme N6-(dihydrolipoyl)lysine + Propanoyl-CoA. Propanoyl-CoA + Enzyme N6-(dihydrolipoyl)lysine <=> CoA + Enzyme N6-(S-propyldihydrolipoyl)lysine (R10998, EC 2.3.1.168). Catalysed by 2-oxoisovalerate dehydrogenase E2 component (dihydrolipoyl transacylase): DBT (140336705).
Enzyme N6-(dihydrolipoyl)lysine => Enzyme N6-(lipoyl)lysine. Enzyme N6-(dihydrolipoyl)lysine + NAD+ <=> Enzyme N6-(lipoyl)lysine + NADH + H+ (R07618, EC 1.8.1.4). Catalysed by dihydrolipoyl dehydrogenase: DLD (140324081).
beta-Alanine <=> 3-Oxopropanoate. beta-Alanine + 2-Oxoglutarate <=> 3-Oxopropanoate + L-Glutamate (R00908, EC 2.6.1.19). Catalysed by 4-aminobutyrate aminotransferase / (S)-3-amino-2-methylpropionate transaminase: ABAT (140335899).
Acetyl-CoA => Malonyl-CoA. ATP + Acetyl-CoA + HCO3- <=> ADP + Orthophosphate + Malonyl-CoA (R00742, EC 6.4.1.2). Catalysed by acetyl-CoA carboxylase / biotin carboxylase 2: ACACB (140333601); acetyl-CoA carboxylase / biotin carboxylase 1: ACACA (140338253).
Malonyl-CoA => Acetyl-CoA. Malonyl-CoA <=> Acetyl-CoA + CO2 (R00233, EC 4.1.1.9). Catalysed by malonyl-CoA decarboxylase: MLYCD (140338324).
(S)-Methylmalonyl-CoA => Propanoyl-CoA. (S)-Methylmalonyl-CoA <=> Propanoyl-CoA + CO2 (R00923, EC 4.1.1.-). Catalysed by ethylmalonyl-CoA/methylmalonyl-CoA decarboxylase: ECHDC1 (140328934).
(S)-Methylmalonate semialdehyde => Propanoyl-CoA. (S)-Methylmalonate semialdehyde + CoA + NAD+ <=> Propanoyl-CoA + CO2 + NADH + H+ (R00935, EC 1.2.1.27). Catalysed by malonate-semialdehyde dehydrogenase (acetylating) / methylmalonate-semialdehyde dehydrogenase: ALDH6A1.
Succinate <=> Succinyl-CoA. GTP + Succinate + CoA <=> GDP + Orthophosphate + Succinyl-CoA (R00432, EC 6.2.1.4). Catalysed by succinyl-CoA synthetase alpha subunit: SUCLG1 (140327294); succinyl-CoA synthetase beta subunit: SUCLA2 (140329505), SUCLG2 (140337466).
